A KEGG organism pathway
Organism: Pseudomonas azotoformans (Prokaryotes > Bacteria > other Gammaproteobacteria > Pseudomonas)
Genes are placed on KEGG's reference pathway by orthology. The organism may not use every step.

## Reaction sequence 1
1. GTP => 2,5-Diamino-6-(5-phospho-D-ribosylamino)pyrimidin-4(3H)-one. GTP + 4 H2O <=> Formate + 2,5-Diamino-6-(5-phospho-D-ribosylamino)pyrimidin-4(3H)-one + 2 Orthophosphate (R00425, EC 3.5.4.25). Catalysed by GTP cyclohydrolase II: AYR47_03465; 3,4-dihydroxy 2-butanone 4-phosphate synthase / GTP cyclohydrolase II: AYR47_03490.
2. 2,5-Diamino-6-(5-phospho-D-ribosylamino)pyrimidin-4(3H)-one => 5-Amino-6-(5'-phosphoribosylamino)uracil. 2,5-Diamino-6-(5-phospho-D-ribosylamino)pyrimidin-4(3H)-one + H2O <=> 5-Amino-6-(5'-phosphoribosylamino)uracil + Ammonia (R03459, EC 3.5.4.26). Catalysed by diaminohydroxyphosphoribosylaminopyrimidine deaminase / 5-amino-6-(5-phosphoribosylamino)uracil reductase: AYR47_03500.
3. 5-Amino-6-(5'-phosphoribosylamino)uracil => 5-Amino-6-(5'-phospho-D-ribitylamino)uracil. 5-Amino-6-(5'-phospho-D-ribitylamino)uracil + NADP+ <=> 5-Amino-6-(5'-phosphoribosylamino)uracil + NADPH + H+ (R03458, EC 1.1.1.193). Catalysed by diaminohydroxyphosphoribosylaminopyrimidine deaminase / 5-amino-6-(5-phosphoribosylamino)uracil reductase: AYR47_03500.
4. 5-Amino-6-(5'-phospho-D-ribitylamino)uracil => 5-Amino-6-(1-D-ribitylamino)uracil. 5-Amino-6-(5'-phospho-D-ribitylamino)uracil + H2O <=> 5-Amino-6-(1-D-ribitylamino)uracil + Orthophosphate (R07280, EC 3.1.3.104). Catalysed by FMN hydrolase / 5-amino-6-(5-phospho-D-ribitylamino)uracil phosphatase: AYR47_05915.
5. New starting compound: D-Ribulose 5-phosphate => L-3,4-Dihydroxybutan-2-one 4-phosphate. D-Ribulose 5-phosphate <=> L-3,4-Dihydroxybutan-2-one 4-phosphate + Formate (R07281, EC 4.1.99.12). Catalysed by 3,4-dihydroxy 2-butanone 4-phosphate synthase / GTP cyclohydrolase II: AYR47_03490.
6. 5-Amino-6-(1-D-ribitylamino)uracil + L-3,4-Dihydroxybutan-2-one 4-phosphate => 6,7-Dimethyl-8-(D-ribityl)lumazine. 5-Amino-6-(1-D-ribitylamino)uracil + L-3,4-Dihydroxybutan-2-one 4-phosphate <=> 6,7-Dimethyl-8-(D-ribityl)lumazine + 2 H2O + Orthophosphate (R04457, EC 2.5.1.78). Catalysed by 6,7-dimethyl-8-ribityllumazine synthase: ribH (AYR47_03485), AYR47_30550.
7. 6,7-Dimethyl-8-(D-ribityl)lumazine => Riboflavin. 2 6,7-Dimethyl-8-(D-ribityl)lumazine <=> Riboflavin + 5-Amino-6-(1-D-ribitylamino)uracil (R00066, EC 2.5.1.9). Catalysed by riboflavin synthase: AYR47_03495.
8. Riboflavin => FMN. ATP + Riboflavin <=> ADP + FMN (R00549, EC 2.7.1.26). Catalysed by riboflavin kinase / FMN adenylyltransferase: AYR47_11120.
9. FMN => FAD. ATP + FMN <=> Diphosphate + FAD (R00161, EC 2.7.7.2). Catalysed by riboflavin kinase / FMN adenylyltransferase: AYR47_11120.

## Further reactions
FMN => Riboflavin. FMN + H2O <=> Riboflavin + Orthophosphate (R00548, EC 3.1.3.102, 3.1.3.2). Catalysed by acid phosphatase (class A): AYR47_08560; FMN hydrolase / 5-amino-6-(5-phospho-D-ribitylamino)uracil phosphatase: AYR47_05915.
FMN => Reduced FMN. Reduced FMN + NAD+ <=> FMN + NADH + H+ (R05705, EC 1.5.1.36). Catalysed by 4-hydroxyphenylacetate 3-hydroxylase, reductase component: AYR47_26865.
Reduced FMN => Dimethylbenzimidazole. Reduced FMN + Oxygen <=> Dimethylbenzimidazole + D-Erythrose 4-phosphate + H2O (R09083, EC 1.13.11.79). Catalysed by 5,6-dimethylbenzimidazole synthase: AYR47_29140.
Dimethylallyl phosphate + Reduced FMN => Prenylated FMNH2. Dimethylallyl phosphate + Reduced FMN <=> Prenylated FMNH2 + Orthophosphate (R11225, EC 2.5.1.129). Catalysed by flavin prenyltransferase: AYR47_03275.
FMN => Reduced FMN. Reduced FMN + NADP+ <=> FMN + NADPH + H+ (R05706, EC 1.5.1.38). Catalysed by FMN reductase: AYR47_05470, AYR47_16875.
Riboflavin => Reduced riboflavin. Reduced riboflavin + NAD+ <=> Riboflavin + NADH + H+ (R09750, EC 1.5.1.36). Catalysed by 4-hydroxyphenylacetate 3-hydroxylase, reductase component: AYR47_26865.
FAD => FADH2. FADH2 + NAD+ <=> FAD + NADH + H+ (R09748, EC 1.5.1.36). Catalysed by 4-hydroxyphenylacetate 3-hydroxylase, reductase component: AYR47_26865.
Dimethylallyl diphosphate => Dimethylallyl phosphate. Dimethylallyl diphosphate + H2O <=> Dimethylallyl phosphate + Orthophosphate (R12896, EC 3.6.1.-). Catalysed by ADP-ribose diphosphatase: nudF (AYR47_09670).

Name of this pathway: Riboflavin metabolism - Pseudomonas azotoformans
KEGG pathway pazo00740
Class: Metabolism > Metabolism of cofactors and vitamins

## Modules complete in this genome
Riboflavin biosynthesis, plants and bacteria, GTP => riboflavin/FMN/FAD (M00125)
